# Valine, leucine and isoleucine biosynthesis - Methanothermus fervidus
KEGG pathway mfv00290
Organism: Methanothermus fervidus (Prokaryotes > Archaea > Methanobacteriota > Methanothermus)
Projected from a reference pathway through KEGG orthologs, so not all of it need apply to this organism.
Class: Metabolism > Amino acid metabolism

Valine/isoleucine biosynthesis, pyruvate => valine / 2-oxobutanoate => isoleucine (module M00019, complete in this genome)
1) Pyruvate => (S)-2-Acetolactate. (S)-2-Acetolactate + CO2 <=> 2 Pyruvate (R00226, EC 2.2.1.6). Catalysed by acetolactate synthase I/II/III large subunit: Mfer_0052, Mfer_0624; acetolactate synthase I/III small subunit: Mfer_0053.
2) (S)-2-Acetolactate <=> 3-Hydroxy-3-methyl-2-oxobutanoic acid (R05071, EC 1.1.1.86). Catalysed by ketol-acid reductoisomerase: Mfer_0054.
3) 3-Hydroxy-3-methyl-2-oxobutanoic acid <=> (R)-2,3-Dihydroxy-3-methylbutanoate. (R)-2,3-Dihydroxy-3-methylbutanoate + NADP+ <=> 3-Hydroxy-3-methyl-2-oxobutanoic acid + NADPH + H+ (R04440, EC 1.1.1.86). Catalysed by ketol-acid reductoisomerase: Mfer_0054.
* Alternative to steps 2-3: (S)-2-Acetolactate => (R)-2,3-Dihydroxy-3-methylbutanoate. (R)-2,3-Dihydroxy-3-methylbutanoate + NADP+ <=> (S)-2-Acetolactate + NADPH + H+ (R04439, EC 1.1.1.86). Catalysed by ketol-acid reductoisomerase: Mfer_0054.
4) (R)-2,3-Dihydroxy-3-methylbutanoate => 3-Methyl-2-oxobutanoic acid. (R)-2,3-Dihydroxy-3-methylbutanoate <=> 3-Methyl-2-oxobutanoic acid + H2O (R04441, EC 4.2.1.9). Catalysed by dihydroxy-acid dehydratase: Mfer_0078.
5) 3-Methyl-2-oxobutanoic acid => L-Valine. L-Valine + 2-Oxoglutarate <=> 3-Methyl-2-oxobutanoic acid + L-Glutamate (R01214, EC 2.6.1.42). Catalysed by branched-chain amino acid aminotransferase: Mfer_0635.
6) New starting compound: 2-Oxobutanoate => (S)-2-Aceto-2-hydroxybutanoate. Pyruvate + 2-Oxobutanoate <=> (S)-2-Aceto-2-hydroxybutanoate + CO2 (R08648, EC 2.2.1.6). Catalysed by acetolactate synthase I/II/III large subunit: Mfer_0052, Mfer_0624; acetolactate synthase I/III small subunit: Mfer_0053.
7) (S)-2-Aceto-2-hydroxybutanoate <=> (R)-3-Hydroxy-3-methyl-2-oxopentanoate (R05069, EC 1.1.1.86). Catalysed by ketol-acid reductoisomerase: Mfer_0054.
8) (R)-3-Hydroxy-3-methyl-2-oxopentanoate <=> (R)-2,3-Dihydroxy-3-methylpentanoate. (R)-2,3-Dihydroxy-3-methylpentanoate + NADP+ <=> (R)-3-Hydroxy-3-methyl-2-oxopentanoate + NADPH + H+ (R05068, EC 1.1.1.86). Catalysed by ketol-acid reductoisomerase: Mfer_0054.
9) (R)-2,3-Dihydroxy-3-methylpentanoate => (S)-3-Methyl-2-oxopentanoic acid. (R)-2,3-Dihydroxy-3-methylpentanoate <=> (S)-3-Methyl-2-oxopentanoic acid + H2O (R05070, EC 4.2.1.9). Catalysed by dihydroxy-acid dehydratase: Mfer_0078.
10) (S)-3-Methyl-2-oxopentanoic acid => L-Isoleucine. L-Isoleucine + 2-Oxoglutarate <=> (S)-3-Methyl-2-oxopentanoic acid + L-Glutamate (R02199, EC 2.6.1.42). Catalysed by branched-chain amino acid aminotransferase: Mfer_0635.

Isoleucine biosynthesis, pyruvate => 2-oxobutanoate (module M00535, complete in this genome)
1) Pyruvate => (R)-2-Methylmalate. Acetyl-CoA + Pyruvate + H2O <=> (R)-2-Methylmalate + CoA (R07399, EC 2.3.3.21). Catalysed by (R)-citramalate synthase: Mfer_0514.
2) (R)-2-Methylmalate => 2-Methylmaleate. (R)-2-Methylmalate <=> 2-Methylmaleate + H2O (R03896, EC 4.2.1.35). Catalysed by 3-isopropylmalate/(R)-2-methylmalate dehydratase large subunit: Mfer_0583; 3-isopropylmalate/(R)-2-methylmalate dehydratase small subunit: Mfer_0584.
3) 2-Methylmaleate => D-erythro-3-Methylmalate. 2-Methylmaleate + H2O <=> D-erythro-3-Methylmalate (R03898, EC 4.2.1.35). Catalysed by 3-isopropylmalate/(R)-2-methylmalate dehydratase large subunit: Mfer_0583; 3-isopropylmalate/(R)-2-methylmalate dehydratase small subunit: Mfer_0584.
4) D-erythro-3-Methylmalate => 2-Oxobutanoate. 2-Oxobutanoate + CO2 + NADH + H+ <=> D-erythro-3-Methylmalate + NAD+ (R00994, EC 1.1.1.85). Catalysed by 3-isopropylmalate dehydrogenase: Mfer_0585.

Leucine biosynthesis, 2-oxoisovalerate => 2-oxoisocaproate (module M00432, complete in this genome)
1) 3-Methyl-2-oxobutanoic acid + Acetyl-CoA => alpha-Isopropylmalate. alpha-Isopropylmalate + CoA <=> Acetyl-CoA + 3-Methyl-2-oxobutanoic acid + H2O (R01213, EC 2.3.3.13). Catalysed by 2-isopropylmalate synthase: Mfer_0986.
2) alpha-Isopropylmalate <=> (2R,3S)-3-Isopropylmalate. alpha-Isopropylmalate <=> 2-Isopropylmaleate + H2O (R03968, EC 4.2.1.33). Catalysed by 3-isopropylmalate/(R)-2-methylmalate dehydratase large subunit: Mfer_0583; 3-isopropylmalate/(R)-2-methylmalate dehydratase small subunit: Mfer_0584. Then: (2R,3S)-3-Isopropylmalate <=> 2-Isopropylmaleate + H2O (R04001, EC 4.2.1.33). Catalysed by 3-isopropylmalate/(R)-2-methylmalate dehydratase large subunit: Mfer_0583; 3-isopropylmalate/(R)-2-methylmalate dehydratase small subunit: Mfer_0584.
3) (2R,3S)-3-Isopropylmalate => 4-Methyl-2-oxopentanoate. (2R,3S)-3-Isopropylmalate + NAD+ <=> (2S)-2-Isopropyl-3-oxosuccinate + NADH + H+ (R04426, EC 1.1.1.85). Catalysed by 3-isopropylmalate dehydrogenase: Mfer_0585. Then: 4-Methyl-2-oxopentanoate + CO2 <=> (2S)-2-Isopropyl-3-oxosuccinate (R01652). Non-enzymatic.

Further reactions
* L-Leucine <=> 4-Methyl-2-oxopentanoate. L-Leucine + 2-Oxoglutarate <=> 4-Methyl-2-oxopentanoate + L-Glutamate (R01090, EC 2.6.1.42). Catalysed by branched-chain amino acid aminotransferase: Mfer_0635.

Modules complete in this genome
* Valine/isoleucine biosynthesis, pyruvate => valine / 2-oxobutanoate => isoleucine (M00019)
* Isoleucine biosynthesis, pyruvate => 2-oxobutanoate (M00535)
* Leucine biosynthesis, 2-oxoisovalerate => 2-oxoisocaproate (M00432)
